# Nucleotide metabolism > purines > ribonucleotide (RN) anabolism > glycinamide RN synthetase (GARS)

Organism: Tripterygium wilfordii
Source: MapMan bin assignment (PLAZA 5.0)

Genes assigned to this bin (1):
- TWI15G1214

Identifier: 6.1.1.2
Parent bin: Nucleotide metabolism > purines > ribonucleotide (RN) anabolism
